Cationic antimicrobial peptide (CAMP) resistance - Oxalobacter formigenes
KEGG pathway ofo01503
Organism: Oxalobacter formigenes (Prokaryotes > Bacteria > Betaproteobacteria > Oxalobacter)
Genes are placed on KEGG's reference pathway by orthology. The organism may not use every step.
Class: Human Diseases > Drug resistance: antimicrobial

Interactions and regulation (reference wiring, genes placed by orthology)
ttgA/acrA binds bepE/acrB.
The complex of ttgA/acrA + bepE/acrB binds tolC.
lpxA activates KDO2-lipid A.

Genes
eptA (BRW83_1876): Phosphoethanolamine transferase EptA [K03760; EC 2.7.8.43]
BRW83_1379: 17 kDa lipoprotein [K06079]
amiC (BRW83_0592): N-acetylmuramoyl-L-alanine amidase AmiC [K01448; EC 3.5.1.28]
htrA_1 (BRW83_2092): Putative serine protease HtrA [K04771; EC 3.4.21.107]
htrA_2 (BRW83_2093): Putative serine protease HtrA [K04771; EC 3.4.21.107]
dsbA (BRW83_0243): Thiol:disulfide interchange protein DsbA [K03673; EC 1.8.4.15]
ttgA (BRW83_1203): Toluene efflux pump periplasmic linker protein TtgA [K03585]
acrA (BRW83_2146): Multidrug efflux pump subunit AcrA [K03585]
bepE (BRW83_1202): Efflux pump membrane transporter BepE [K18138]
acrB (BRW83_2147): Multidrug efflux pump subunit AcrB [K18138]
tolC (BRW83_2281): Outer membrane protein TolC [K12340]
lpxA (BRW83_1999): Acyl-[acyl-carrier-protein]--UDP-N-acetylglucosamine O-acyltransferase [K00677; EC 2.3.1.129]
